Fatty acid beta-oxidation in Pseudonocardia bannensis

Class: Lipid metabolism. Proteins placed by automatic annotation (unreviewed entries).

Member: 3-hydroxyacyl-CoA dehydrogenase (EC 1.1.1.35). Genes: HF519_16030 (A0A848DKG5)
  a (3S)-3-hydroxyacyl-CoA + NAD(+) = a 3-oxoacyl-CoA + NADH + H(+) [RHEA:22432]
